A KEGG organism pathway
Organism: Tabrizicola piscis (Prokaryotes > Bacteria > Alphaproteobacteria > Tabrizicola)
Projected from a reference pathway through KEGG orthologs, so not all of it need apply to this organism.

Interactions and regulation (reference wiring, genes placed by orthology):
- EI545_02175 [prtC]/EI545_19170 [prtC] inhibits LL-37.
- EI545_15775 [acrA] group (EI545_15775 [acrA], EI545_16210 [acrA], EI545_19220 [acrA], EI545_19740 [acrA]) binds EI545_15770 [acrB] group (EI545_15770 [acrB], EI545_16215 [acrB], EI545_19225 [acrB], EI545_19735 [acrB]).
- The complex of EI545_15775 [acrA] group + EI545_15770 [acrB] group binds EI545_19005 [tolC].
- EI545_01180 [lpxA] activates KDO2-lipid A.

Genes:
- EI545_13835: phosphoethanolamine--lipid A transferase [K03760; EC 2.7.8.43]
- EI545_02175: hypothetical protein [K01406; EC 3.4.24.40]
- EI545_19170: hypothetical protein [K01406; EC 3.4.24.40]
- EI545_19840: N-acetylmuramoyl-L-alanine amidase [K01448; EC 3.5.1.28]
- EI545_13490: PDZ domain-containing protein [K04771; EC 3.4.21.107]
- EI545_17405: Do family serine endopeptidase [K04771; EC 3.4.21.107]
- EI545_15775: efflux RND transporter periplasmic adaptor subunit [K03585]
- EI545_16210: efflux RND transporter periplasmic adaptor subunit [K03585]
- EI545_19220: efflux RND transporter periplasmic adaptor subunit [K03585]
- EI545_19740: efflux RND transporter periplasmic adaptor subunit [K03585]
- EI545_15770: efflux RND transporter permease subunit [K18138]
- EI545_16215: efflux RND transporter permease subunit [K18138]
- EI545_19225: efflux RND transporter permease subunit [K18138]
- EI545_19735: efflux RND transporter permease subunit [K18138]
- EI545_19005: transporter [K12340]
- EI545_01180: acyl-ACP--UDP-N-acetylglucosamine O-acyltransferase [K00677; EC 2.3.1.129]

The pathway described above: Cationic antimicrobial peptide (CAMP) resistance - Tabrizicola piscis
KEGG pathway taw01503
Class: Human Diseases > Drug resistance: antimicrobial
